One subsystem of EMBL GEMs Neptunomonas japonica DSM 18939, a genome-scale metabolic model of Neptunomonas japonica DSM 18939: 11 reactions and 20 genes.
The model file names no subsystems; reactions are grouped by the subsystem or pathway that their identifiers have in BiGG, VMH, KEGG or MetaCyc, so a group may be only a fragment of its pathway.

1. D-serine dehydrogenase
   NADP+ + D-Serine <-> 2-Aminomalonate semialdehyde + H+ + NADPH  (cytosol)
   Genes: WP_036552041.1

2. L-serine dehydrogenase, EC 1.1.1.276
   NADP+ + L-Serine <-> 2-Aminomalonate semialdehyde + H+ + NADPH  (cytosol)
   Genes: WP_036552041.1

3. Phosphoglycerate dehydrogenase, EC 1.1.1.95
   3-Phospho-D-glycerate + NAD+ -> 3-Phosphohydroxypyruvate + H+ + NADH  (cytosol)
   Genes: WP_028467872.1

4. Phosphoserine transaminase, EC 2.6.1.52
   3-Phosphohydroxypyruvate + L-Glutamate -> 2-Oxoglutarate + O-Phospho-L-serine  (cytosol)
   Genes: WP_028469735.1

5. Phosphoserine phosphatase (L-serine), EC 3.1.3.3
   H2O + O-Phospho-L-serine -> Phosphate + L-Serine  (cytosol)
   Genes: WP_028470538.1 or WP_051221882.1 or WP_051222161.1

6. Glycine hydroxymethyltransferase, reversible, EC 2.1.2.1
   L-Serine + 5,6,7,8-Tetrahydrofolate <-> Glycine + H2O + 5,10-Methylenetetrahydrofolate  (cytosol)
   Genes: WP_028467920.1 or WP_028468358.1 or WP_028471418.1

7. Glycine C-acetyltransferase, EC 2.3.1.37
   Acetyl-CoA + Glycine <-> L-2-Amino-3-oxobutanoate + CoA  (cytosol)
   Genes: WP_028470412.1 or WP_036551688.1

8. L-serine deaminase, EC 4.3.1.19
   L-Serine -> Ammonium + Pyruvate  (cytosol)
   Genes: WP_028468138.1 or WP_028468357.1

9. Sarcosine oxidase, EC 1.5.3.1
   H2O + O2 + Sarcosine -> Formaldehyde + Glycine + Hydrogen peroxide  (cytosol)
   Genes: WP_028470405.1 or (WP_028468126.1 and WP_028468127.1 and WP_028468128.1 and WP_028468129.1)

10. D-serine deaminase, EC 4.3.1.18
   D-Serine -> Ammonium + Pyruvate  (cytosol)
   Genes: WP_028470671.1

11. L-threonine dehydrogenase, EC 1.1.1.103
   NAD+ + L-Threonine -> L-2-Amino-3-oxobutanoate + H+ + NADH  (cytosol)
   Genes: WP_028470413.1

Subsystem: Glycine and Serine Metabolism